Alanine and Aspartate Metabolism in Actinomadura atramentaria DSM 43919 SF2197
Subsystem of EMBL GEMs Actinomadura atramentaria DSM 43919 SF2197, a genome-scale metabolic model of Actinomadura atramentaria DSM 43919 SF2197. It holds 6 reactions and 10 genes.
The model file names no subsystems; reactions are grouped by the subsystem or pathway that their identifiers have in BiGG, VMH, KEGG or MetaCyc, so a group may be only a fragment of its pathway.

- L-Alanine ⇌ D-Alanine in the cytosol. Alanine racemase (EC 5.1.1.1), encoded by WP_019632561.1.
- 2-Oxoglutarate + L-Alanine ⇌ L-Glutamate + Pyruvate in the cytosol. L-alanine transaminase (EC 2.6.1.2), encoded by WP_019629550.1 or WP_019631048.1 or WP_019633670.1.
- 2-Oxoglutarate + L-Aspartate ⇌ L-Glutamate + Oxaloacetate in the cytosol. Aspartate transaminase (EC 2.6.1.1), encoded by WP_019629224.1 or WP_019631048.1 or WP_019632650.1.
- L-Asparagine + H2O → L-Aspartate + Ammonium in the cytosol. L-asparaginase (EC 3.5.1.38), encoded by WP_019630656.1.
- L-Aspartate + ATP + L-Glutamine + H2O → AMP + L-Asparagine + L-Glutamate + H+ + Diphosphate in the cytosol. Asparagine synthase (glutamine-hydrolysing) (EC 6.3.5.4), encoded by WP_019629823.1 or WP_019629983.1.
- L-Aspartate + H2O + O2 → Hydrogen peroxide + Ammonium + Oxaloacetate in the cytosol. L-aspartate oxidase (EC 1.4.3.2), encoded by WP_033323715.1.